Pathway: Methane metabolism - Megalodesulfovibrio gigas
KEGG pathway dgg00680
Organism: Megalodesulfovibrio gigas (Prokaryotes > Bacteria > Thermodesulfobacteriota > Megalodesulfovibrio)
Projected from a reference pathway through KEGG orthologs, so not all of it need apply to this organism.
Class: Metabolism > Energy metabolism

Formaldehyde assimilation, xylulose monophosphate pathway (module M00344, partly present)
1) Formaldehyde => Glycerone. Reaction R01440. No gene is listed for this step.
2) Glycerone => Glycerone phosphate. Reaction R01011. No gene is listed for this step.
3) Glycerone phosphate <=> D-Fructose 1,6-bisphosphate. D-Fructose 1,6-bisphosphate <=> Glycerone phosphate + D-Glyceraldehyde 3-phosphate (R01068, EC 4.1.2.13). Catalysed by fructose-bisphosphate aldolase, class II: DGI_1695; fructose-bisphosphate aldolase, class I: DGI_0714, fbaB1 (DGI_1026); fructose-bisphosphate aldolase / 2-amino-3,7-dideoxy-D-threo-hept-6-ulosonate synthase: fbaB (DGI_0591), fbaB2 (DGI_0592).
4) D-Fructose 1,6-bisphosphate => D-Fructose 6-phosphate. D-Fructose 1,6-bisphosphate + H2O <=> D-Fructose 6-phosphate + Orthophosphate (R00762, EC 3.1.3.11). Catalysed by fructose-1,6-bisphosphatase II: glpX (DGI_3455); fructose-1,6-bisphosphatase I: fbp (DGI_2524).

Further reactions
Glycine => L-Serine. 5,10-Methylenetetrahydrofolate + Glycine + H2O <=> Tetrahydrofolate + L-Serine (R00945, EC 2.1.2.1). Catalysed by glycine hydroxymethyltransferase: DGI_1912.
D-Glycerate => 2-Phospho-D-glycerate. D-Glycerate + ATP <=> 2-Phospho-D-glycerate + ADP (R08572, EC 2.7.1.165). Catalysed by glycerate 2-kinase: DGI_2431.
2-Phospho-D-glycerate <=> Phosphoenolpyruvate. 2-Phospho-D-glycerate <=> Phosphoenolpyruvate + H2O (R00658, EC 4.2.1.11). Catalysed by enolase 1/2/3: eno (DGI_0704).
CO2 => Formylmethanofuran. Formylmethanofuran + 2 Oxidized ferredoxin + H2O <=> Methanofuran + 2 Reduced ferredoxin + CO2 + 2 H+ (R03015, EC 1.2.7.12). Catalysed by formylmethanofuran dehydrogenase subunit E: DGI_0631, DGI_3088.
Coenzyme M 7-mercaptoheptanoylthreonine-phosphate heterodisulfide => Coenzyme B + Coenzyme M. Coenzyme B + Coenzyme M + 2 Oxidized ferredoxin <=> Coenzyme M 7-mercaptoheptanoylthreonine-phosphate heterodisulfide + 2 Reduced ferredoxin + 2 H+ (R11931, EC 1.8.7.3). Catalysed by heterodisulfide reductase subunit A2: hdrA (DGI_1050); heterodisulfide reductase subunit B2: hdrB (DGI_1049); heterodisulfide reductase subunit C2: hdrC (DGI_1048).
Coenzyme M 7-mercaptoheptanoylthreonine-phosphate heterodisulfide => Coenzyme B + Coenzyme M. Coenzyme B + Coenzyme M + 2 Coenzyme F420 + 2 Reduced ferredoxin + 2 H+ <=> Coenzyme M 7-mercaptoheptanoylthreonine-phosphate heterodisulfide + 2 Reduced coenzyme F420 + 2 Oxidized ferredoxin (R11928, EC 1.8.98.4). Catalysed by heterodisulfide reductase subunit A2: hdrA; heterodisulfide reductase subunit B2: hdrB; heterodisulfide reductase subunit C2: hdrC.
Coenzyme M 7-mercaptoheptanoylthreonine-phosphate heterodisulfide => Coenzyme B + Coenzyme M. Coenzyme B + Coenzyme M + 2 Reduced ferredoxin + 2 H+ <=> Coenzyme M 7-mercaptoheptanoylthreonine-phosphate heterodisulfide + 2 Oxidized ferredoxin + 2 Hydrogen (R11943, EC 1.8.98.5). Catalysed by heterodisulfide reductase subunit A2: hdrA; heterodisulfide reductase subunit B2: hdrB; heterodisulfide reductase subunit C2: hdrC.
Coenzyme M 7-mercaptoheptanoylthreonine-phosphate heterodisulfide => Coenzyme B + Coenzyme M. Coenzyme B + Coenzyme M + 2 Reduced ferredoxin + 2 CO2 + 2 H+ <=> Coenzyme M 7-mercaptoheptanoylthreonine-phosphate heterodisulfide + 2 Oxidized ferredoxin + 2 Formate (R11944, EC 1.8.98.6). Catalysed by formate dehydrogenase (coenzyme F420) beta subunit: floxC (DGI_1052); heterodisulfide reductase subunit A2: hdrA; heterodisulfide reductase subunit B2: hdrB; heterodisulfide reductase subunit C2: hdrC.
D-Fructose 6-phosphate => D-Fructose 1,6-bisphosphate. ATP + D-Fructose 6-phosphate <=> ADP + D-Fructose 1,6-bisphosphate (R00756, EC 2.7.1.11). Catalysed by 6-phosphofructokinase 1: pfkA (DGI_2195).
CO2 <=> CO. CO + H2O + 2 Oxidized ferredoxin <=> CO2 + 2 Reduced ferredoxin + 2 H+ (R07157, EC 1.2.7.4). Catalysed by anaerobic carbon-monoxide dehydrogenase iron sulfur subunit: DGI_2741.
L-Serine => 5,10-Methylenetetrahydromethanopterin. L-Serine + 5,6,7,8-Tetrahydromethanopterin <=> 5,10-Methylenetetrahydromethanopterin + Glycine + H2O (R09099, EC 2.1.2.1). Catalysed by glycine hydroxymethyltransferase: DGI_1912.
Formate => CO2. Formate + NAD+ <=> H+ + CO2 + NADH (R00519, EC 1.17.1.9). Catalysed by formate dehydrogenase major subunit: fdhA (DGI_1366), fdnG (DGI_3334); formate dehydrogenase iron-sulfur subunit: fdhB (DGI_1364), DGI_3335.
Formate => CO2. Formate + Coenzyme F420 <=> CO2 + Reduced coenzyme F420 (R10797, EC 1.17.98.3). Catalysed by formate dehydrogenase (coenzyme F420) beta subunit: floxC.
Formylmethanofuran => Formate. Formylmethanofuran + H2O <=> Formate + Methanofuran (R08060, EC 1.2.7.12). Catalysed by formylmethanofuran dehydrogenase subunit E: DGI_0631, DGI_3088.
